AGORA2 Sutterella wadsworthensis ERR1204055: Vitamin B6 metabolism
Organism: Sutterella wadsworthensis ERR1204055
9 reactions and 8 genes.

1. Erythrose 4-phosphate dehydrogenase, EC 1.2.1.72
   D-Erythrose 4-phosphate + Water + Nicotinamide adenine dinucleotide <=> 4-Phospho-D-erythronate + 2 proton + Nicotinamide adenine dinucleotide - reduced  (cytosol)
   Genes: ERR1204055.contigs.RAST.CDS.1837

2. pyridoxine 5-phosphate synthase, EC 2.6.99.2
   3-Amino-2-oxopropyl phosphate + 1-deoxy-D-xylulose 5-phosphate => 2 Water + proton + Pyridoxine 5-phosphate + hydrogenphosphate  (cytosol)
   Genes: ERR1204055.contigs.RAST.CDS.999

3. Pyridoxine biosynthesis glutamine amidotransferase, EC 2.4.2.-
   Glyceraldehyde 3-phosphate + L-glutamine + D-ribulose 5-phosphate(2-) => L-glutamate + 3 Water + proton + hydrogenphosphate + Pyridoxal 5-phosphate  (cytosol)

4. O-Phospho-4-hydroxy-L-threonine:2-oxoglutarate aminotransferase, EC 2.6.1.52
   L-glutamate + 2-Oxo-3-hydroxy-4-phosphobutanoate <=> 2-Oxoglutarate + O-Phospho-4-hydroxy-L-threonine  (cytosol)
   Genes: ERR1204055.contigs.RAST.CDS.926

5. 4-Hydroxy-L-threonine synthase, EC 4.2.3.1
   Water + O-Phospho-4-hydroxy-L-threonine => 4-Hydroxy-L-threonine + hydrogenphosphate  (cytosol)
   Genes: ERR1204055.contigs.RAST.CDS.457 or ERR1204055.contigs.RAST.CDS.1043 or ERR1204055.contigs.RAST.CDS.1297

6. NAD-dependent threonine 4-phosphate dehydrogenase, EC 1.1.1.262
   Nicotinamide adenine dinucleotide + O-Phospho-4-hydroxy-L-threonine <=> 2-Amino-3-oxo-4-phosphonooxybutyrate + proton + Nicotinamide adenine dinucleotide - reduced  (cytosol)
   Genes: ERR1204055.contigs.RAST.CDS.2038

7. Pyridoxamine Kinase, EC 2.7.1.35
   ATP + Pyridoxamine => ADP + proton + Pyridoxamine 5-phosphate  (cytosol)
   Genes: ERR1204055.contigs.RAST.CDS.1694

8. Pyridoxal Kinase, EC 2.7.1.35
   ATP + Pyridoxal => ADP + proton + Pyridoxal 5-phosphate  (cytosol)
   Genes: ERR1204055.contigs.RAST.CDS.1694

9. Pyridoxine Kinase, EC 2.7.1.35
   ATP + Pyridoxine => ADP + proton + Pyridoxine 5-phosphate  (cytosol)
   Genes: ERR1204055.contigs.RAST.CDS.1694

Genes: ERR1204055.contigs.RAST.CDS.457, ERR1204055.contigs.RAST.CDS.1043, ERR1204055.contigs.RAST.CDS.1297, ERR1204055.contigs.RAST.CDS.1837, ERR1204055.contigs.RAST.CDS.926, ERR1204055.contigs.RAST.CDS.999, ERR1204055.contigs.RAST.CDS.2038, ERR1204055.contigs.RAST.CDS.1694